L-isoleucine biosynthesis in Anoxybacillus tengchongensis

Class: Amino-acid biosynthesis. Proteins placed by automatic annotation (unreviewed entries).

Sub-pathway: 2-oxobutanoate from L-threonine
Step 1 of 1: threonine ammonia-lyase (EC 4.3.1.19). Genes: ilvA (HNQ82_001623, A0A7X0D9L7)
  L-threonine = 2-oxobutanoate + NH4(+) [RHEA:22108]

Sub-pathway: L-isoleucine from 2-oxobutanoate
Step 1 of 4: acetolactate synthase (EC 2.2.1.6). Genes: HNQ82_002299 (A0A7W9YSJ9), HNQ82_002298 (A0A7W9YSU8)
  2 pyruvate + H(+) = (2S)-2-acetolactate + CO2 [RHEA:25249]
Step 2 of 4: ketol-acid reductoisomerase (NADP(+)) (EC 1.1.1.86); ketol-acid reductoisomerase [NAD(P)(+)] (EC 1.1.1.383). Genes: ilvC (HNQ82_002297, A0A7W9YSB0)
  (2R)-2,3-dihydroxy-3-methylbutanoate + NADP(+) = (2S)-2-acetolactate + NADPH + H(+) [RHEA:22068]
  (2R,3R)-2,3-dihydroxy-3-methylpentanoate + NADP(+) = (S)-2-ethyl-2-hydroxy-3-oxobutanoate + NADPH + H(+) [RHEA:13493]
Step 3 of 4: dihydroxy-acid dehydratase (EC 4.2.1.9). Genes: ilvD (HNQ82_001346, A0A7W9YQK4)
  (2R,3R)-2,3-dihydroxy-3-methylpentanoate = (S)-3-methyl-2-oxopentanoate + H2O [RHEA:27694]
  (2R)-2,3-dihydroxy-3-methylbutanoate = 3-methyl-2-oxobutanoate + H2O [RHEA:24809]
Step 4 of 4: branched-chain-amino-acid transaminase (EC 2.6.1.42). Genes: ilvE (HNQ82_002300, A0A7W9YTQ1)
  L-isoleucine + 2-oxoglutarate = (S)-3-methyl-2-oxopentanoate + L-glutamate [RHEA:24801]
  L-leucine + 2-oxoglutarate = 4-methyl-2-oxopentanoate + L-glutamate [RHEA:18321]
  L-valine + 2-oxoglutarate = 3-methyl-2-oxobutanoate + L-glutamate [RHEA:24813]
